Ubiquinone and other terpenoid-quinone biosynthesis - Bacillus cabrialesii
KEGG pathway bcab00130
Organism: Bacillus cabrialesii (Prokaryotes > Bacteria > Bacilli > Bacillus)
Projected from a reference pathway through KEGG orthologs, so not all of it need apply to this organism.
Class: Metabolism > Metabolism of cofactors and vitamins

Ubiquinone (UQ), also called coenzyme Q, and plastoquinone (PQ) are electron carriers in oxidative phosphorylation and photosynthesis, respectively. The quinoid nucleus of ubiquinone is derived from the shikimate pathway; 4-hydroxybenzoate is directly formed from chorismate in bacteria, while it can be formed from either chorismate or tyrosine in yeast. The following biosynthesis of terpenoid moiety involves reactions of prenylation, decarboxylation, and three hydroxylations alternating with three methylations. The order of these reactions are somewhat different between bacteria and yeast. Phylloquinone (vitamin K1), menaquinone (vitamin K2), and tocopherol (vitamin E) are fat-soluble vitamins. Phylloquinone is a compound present in all photosynthetic plants serving as a cofactor for photosystem I-mediated electron transport. Menaquinone is an obligatory component of the electron-transfer pathway in bacteria.

## Menaquinone biosynthesis, chorismate (+ polyprenyl-PP) => menaquinol (module M00116, complete in this genome)
(1) Chorismate <=> Isochorismate (R01717, EC 5.4.4.2). Catalysed by isochorismate synthase: dhbC (EFK13_16405); menaquinone-specific isochorismate synthase: EFK13_15670.
(2) Isochorismate => 2-Succinyl-5-enolpyruvyl-6-hydroxy-3-cyclohexene-1-carboxylate. Isochorismate + 2-Oxoglutarate <=> 2-Succinyl-5-enolpyruvyl-6-hydroxy-3-cyclohexene-1-carboxylate + CO2 (R08165, EC 2.2.1.9). Catalysed by 2-succinyl-5-enolpyruvyl-6-hydroxy-3-cyclohexene-1-carboxylate synthase: menD (EFK13_15665).
(3) 2-Succinyl-5-enolpyruvyl-6-hydroxy-3-cyclohexene-1-carboxylate => (1R,6R)-6-Hydroxy-2-succinylcyclohexa-2,4-diene-1-carboxylate. 2-Succinyl-5-enolpyruvyl-6-hydroxy-3-cyclohexene-1-carboxylate <=> (1R,6R)-6-Hydroxy-2-succinylcyclohexa-2,4-diene-1-carboxylate + Pyruvate (R08166, EC 4.2.99.20). Catalysed by 2-succinyl-6-hydroxy-2,4-cyclohexadiene-1-carboxylate synthase: menH (EFK13_15660).
(4) (1R,6R)-6-Hydroxy-2-succinylcyclohexa-2,4-diene-1-carboxylate => 2-Succinylbenzoate. 2-Succinylbenzoate + H2O <=> (1R,6R)-6-Hydroxy-2-succinylcyclohexa-2,4-diene-1-carboxylate (R04031, EC 4.2.1.113). Catalysed by o-succinylbenzoate synthase: menC (EFK13_15645).
(5) 2-Succinylbenzoate => 2-Succinylbenzoyl-CoA. ATP + 2-Succinylbenzoate + CoA <=> AMP + Diphosphate + 2-Succinylbenzoyl-CoA (R04030, EC 6.2.1.26). Catalysed by o-succinylbenzoate---CoA ligase: EFK13_15650.
(6) 2-Succinylbenzoyl-CoA <=> 1,4-Dihydroxy-2-naphthoyl-CoA. 2-Succinylbenzoyl-CoA <=> 1,4-Dihydroxy-2-naphthoyl-CoA + H2O (R07263, EC 4.1.3.36). Catalysed by naphthoate synthase: menB (EFK13_15655).
(7) 1,4-Dihydroxy-2-naphthoyl-CoA => 1,4-Dihydroxy-2-naphthoate. 1,4-Dihydroxy-2-naphthoyl-CoA + H2O <=> 1,4-Dihydroxy-2-naphthoate + CoA (R07262, EC 3.1.2.28). Catalysed by 1,4-dihydroxy-2-naphthoyl-CoA hydrolase: EFK13_16245.
(8) 1,4-Dihydroxy-2-naphthoate + all-trans-Polyprenyl diphosphate => Demethylmenaquinol. all-trans-Polyprenyl diphosphate + 1,4-Dihydroxy-2-naphthoate <=> Demethylmenaquinol + Diphosphate + CO2 (R10757, EC 2.5.1.74). Catalysed by 1,4-dihydroxy-2-naphthoate polyprenyltransferase: EFK13_19790.
(9) Demethylmenaquinol => Menaquinol. Demethylmenaquinol + S-Adenosyl-L-methionine <=> Menaquinol + S-Adenosyl-L-homocysteine (R09736, EC 2.1.1.163). Catalysed by demethylmenaquinone methyltransferase / 2-methoxy-6-polyprenyl-1,4-benzoquinol methylase: menG (EFK13_11535).

## Further reactions
- 2-Methoxy-6-all-trans-polyprenyl-1,4-benzoquinol => 5-Methoxy-2-methyl-3-(all-trans-polyprenyl)benzene-1,4-diol. S-Adenosyl-L-methionine + 2-Methoxy-6-all-trans-polyprenyl-1,4-benzoquinol <=> S-Adenosyl-L-homocysteine + 5-Methoxy-2-methyl-3-(all-trans-polyprenyl)benzene-1,4-diol (R09737, EC 2.1.1.201). Catalysed by demethylmenaquinone methyltransferase / 2-methoxy-6-polyprenyl-1,4-benzoquinol methylase: menG.
- Phylloquinone => Phylloquinol. Phylloquinone + NADH + H+ <=> Phylloquinol + NAD+ (R03816, EC 1.6.5.2). Catalysed by NAD(P)H dehydrogenase (quinone): EFK13_05140.
- Menaquinone => Menaquinol. Menaquinone + H+ + NADH <=> Menaquinol + NAD+ (R02964, EC 1.6.5.2). Catalysed by NAD(P)H dehydrogenase (quinone): EFK13_05140.
- 2-Polyprenyl-6-methoxy-1,4-benzoquinone + S-Adenosyl-L-methionine <=> 2-Polyprenyl-3-methyl-6-methoxy-1,4-benzoquinone + S-Adenosyl-L-homocysteine (R08774). Catalysed by demethylmenaquinone methyltransferase / 2-methoxy-6-polyprenyl-1,4-benzoquinol methylase: menG.

## Modules complete in this genome
- Menaquinone biosynthesis, chorismate (+ polyprenyl-PP) => menaquinol (M00116)
